One subsystem of EMBL GEMs Thermocrinis albus DSM 14484, a genome-scale metabolic model of Thermocrinis albus DSM 14484: 9 reactions and 9 genes.
The model file names no subsystems; reactions are grouped by the subsystem or pathway that their identifiers have in BiGG, VMH, KEGG or MetaCyc, so a group may be only a fragment of its pathway.

reaction | equation | compartment | EC | gene rule | PMID
Fumarase | Fumarate + H2O ⇌ L-Malate | cytosol | 4.2.1.2 | WP_012991723.1 and WP_012992133.1 | -
Malate dehydrogenase | L-Malate + NAD+ ⇌ H+ + NADH + Oxaloacetate | cytosol | 1.1.1.37 | WP_012991061.1 or WP_012991724.1 | -
Citrate synthase | Acetyl-CoA + H2O + Oxaloacetate → Citrate + CoA + H+ | cytosol | 2.3.3.3 | WP_012992490.1 | -
Aconitase | Citrate ⇌ Isocitrate | cytosol | 4.2.1.3 | WP_012991725.1 | -
Aconitase (half-reaction B, Isocitrate hydro-lyase) | Cis-Aconitate + H2O ⇌ Isocitrate | cytosol | 4.2.1.3 | WP_012991725.1 | -
Isocitrate dehydrogenase (NADP) | Isocitrate + NADP+ ⇌ 2-Oxoglutarate + CO2 + NADPH | cytosol | 1.1.1.42 | WP_012991686.1 | -
Aconitase (half-reaction A, Citrate hydro-lyase) | Citrate ⇌ Cis-Aconitate + H2O | cytosol | 4.2.1.3 | WP_012991725.1 | -
Citrate lyase | Citrate → Acetate + Oxaloacetate | cytosol | 4.1.3.6 | - | -
Succinyl-CoA synthetase (ADP-forming) | ATP + CoA + Succinate ⇌ ADP + Phosphate + Succinyl-CoA | cytosol | 6.2.1.5 | WP_012992194.1 and WP_012992496.1 | -

Subsystem: Citric Acid Cycle